# Biosynthesis of enediyne antibiotics - Sulfidibacter corallicola
KEGG pathway scor01059
Organism: Sulfidibacter corallicola (Prokaryotes > Bacteria > Acidobacteriota > Sulfidibacter)
Projected from a reference pathway through KEGG orthologs, so not all of it need apply to this organism.
Class: Metabolism > Metabolism of terpenoids and polyketides

Reactions
* (S)-3-Chloro-beta-tyrosyl-[pcp] => (S)-3-Chloro-4,5-dihydroxy-beta-phenylalanyl-[pcp]. (S)-3-Chloro-beta-tyrosyl-[pcp] + FADH2 + Oxygen <=> (S)-3-Chloro-4,5-dihydroxy-beta-phenylalanyl-[pcp] + FAD + H2O (R10731, EC 1.14.14.15). Catalysed by two-component FAD-dependent monooxygenase: J3U87_25325.

Other genes on the map
* J3U87_23010: CRTAC1 family protein [K21162]
* J3U87_26780: CRTAC1 family protein [K21162]
